AMP biosynthesis via salvage pathway in Lampropedia aestuarii

Class: Purine metabolism. Proteins placed by automatic annotation (unreviewed entries).

Sub-pathway: AMP from ADP
Step 1 of 1: adenylate kinase (EC 2.7.4.3). Genes: adk (E8K88_00080, A0A4S5BTX4)
  AMP + ATP = 2 ADP [RHEA:12973]

Sub-pathway: AMP from adenine
Step 1 of 1: adenine phosphoribosyltransferase (EC 2.4.2.7). Genes: apt (E8K88_04850, A0A4S5BRE0)
  AMP + diphosphate = 5-phospho-alpha-D-ribose 1-diphosphate + adenine [RHEA:16609]
